One subsystem of EMBL GEMs Halocynthiibacter arcticus PAMC 20958, a genome-scale metabolic model of Halocynthiibacter arcticus PAMC 20958: 9 reactions and 12 genes.
The model file names no subsystems; reactions are grouped by the subsystem or pathway that their identifiers have in BiGG, VMH, KEGG or MetaCyc, so a group may be only a fragment of its pathway.

reaction | equation | compartment | EC | gene rule | PMID
Acetate kinase | Acetate + ATP <-> Acetyl phosphate + ADP | cytosol | 2.7.2.15 | WP_039001725.1 or WP_039002918.1 | -
Phosphotransacetylase | Acetyl-CoA + Phosphate <-> Acetyl phosphate + CoA | cytosol | 2.3.1.8 | WP_052274907.1 | -
Acetyl-CoA synthetase | Acetate + ATP + CoA -> Acetyl-CoA + AMP + Diphosphate | cytosol | 6.2.1.1 | WP_039002517.1 or WP_052274631.1 | -
Aldose reductase (acetol) | Acetol + H+ + NADPH -> (S)-Propane-1,2-diol + NADP+ | cytosol | - | - | -
D-Lactaldehyde NAD+ oxidoreductase (glutathione-formylating) | Reduced glutathione + D-Lactaldehyde + NAD+ <-> H+ + (R)-S-Lactoylglutathione + NADH | cytosol | - | WP_039002407.1 | -
Oxaloacetate decarboxylase | H+ + Oxaloacetate -> CO2 + Pyruvate | cytosol | 4.1.1.3 | WP_039002186.1 | -
Pyruvate flavodoxin oxidoreductase | CoA + H+ + Pyruvate + Flavodoxin (oxidized) - obsolete -> Acetyl-CoA + CO2 + Flavodoxin (reduced) - obsolete | cytosol | 1.2.7.-, 1.2.7.1 | WP_039000742.1 and WP_039001404.1 | -
Alcohol dehydrogenase  reverse rxn  acetaldehyde   ethanol | Acetaldehyde + H+ + NADH -> Ethanol + NAD+ | cytosol | 1.1.1.71 | WP_039002036.1 | -
Alcohol dehydrogenase (ethanol) | Ethanol + NAD+ <-> Acetaldehyde + H+ + NADH | cytosol | 1.1.1.71 | WP_039001602.1 or WP_039002036.1 or WP_039002407.1 or WP_039002762.1 | -

Subsystem: Pyruvate metabolism